# Phenylalanine metabolism - Paracoccus aestuarii
KEGG pathway paex00360
Organism: Paracoccus aestuarii (Prokaryotes > Bacteria > Alphaproteobacteria > Paracoccus)
The steps and any description are KEGG's general ones. This genome's genes are matched to them by orthology.
Class: Metabolism > Amino acid metabolism

[Phenylacetate degradation, phenylaxetate => acetyl-CoA/succinyl-CoA (module M00878, partly present)]
Step 1: Phenylacetic acid => Phenylacetyl-CoA. Reaction R02539. No gene is listed for this step.
Step 2: Phenylacetyl-CoA => 2-(1,2-Epoxy-1,2-dihydrophenyl)acetyl-CoA. Phenylacetyl-CoA + Oxygen + NADPH + H+ <=> 2-(1,2-Epoxy-1,2-dihydrophenyl)acetyl-CoA + H2O + NADP+ (R09838, EC 1.14.13.149). Catalysed by ring-1,2-phenylacetyl-CoA epoxidase subunit PaaA: paaA (JHW48_16880); ring-1,2-phenylacetyl-CoA epoxidase subunit PaaB: paaB (JHW48_16885); ring-1,2-phenylacetyl-CoA epoxidase subunit PaaC: paaC (JHW48_16890); ring-1,2-phenylacetyl-CoA epoxidase subunit PaaD: paaJ (JHW48_16895); ring-1,2-phenylacetyl-CoA epoxidase subunit PaaE: JHW48_16900.
Step 3: 2-(1,2-Epoxy-1,2-dihydrophenyl)acetyl-CoA <=> 2-Oxepin-2(3H)-ylideneacetyl-CoA (R09837, EC 5.3.3.18). Catalysed by 2-(1,2-epoxy-1,2-dihydrophenyl)acetyl-CoA isomerase: JHW48_08615.
Step 4: 2-Oxepin-2(3H)-ylideneacetyl-CoA => 3-Oxo-5,6-dehydrosuberyl-CoA semialdehyde. 2-Oxepin-2(3H)-ylideneacetyl-CoA + H2O <=> 3-Oxo-5,6-dehydrosuberyl-CoA semialdehyde (R09836, EC 3.3.2.12). Catalysed by oxepin-CoA hydrolase / 3-oxo-5,6-dehydrosuberyl-CoA semialdehyde dehydrogenase: paaZ (JHW48_16905).
Step 5: 3-Oxo-5,6-dehydrosuberyl-CoA semialdehyde => 3-Oxo-5,6-dehydrosuberyl-CoA. 3-Oxo-5,6-dehydrosuberyl-CoA semialdehyde + NADP+ + H2O <=> 3-Oxo-5,6-dehydrosuberyl-CoA + NADPH + H+ (R09820, EC 1.2.1.91). Catalysed by oxepin-CoA hydrolase / 3-oxo-5,6-dehydrosuberyl-CoA semialdehyde dehydrogenase: paaZ.
Step 6: 3-Oxo-5,6-dehydrosuberyl-CoA => 5-Carboxy-2-pentenoyl-CoA. 3-Oxo-5,6-dehydrosuberyl-CoA + CoA <=> 5-Carboxy-2-pentenoyl-CoA + Acetyl-CoA (R09839, EC 2.3.1.223). Catalysed by 2-(1,2-epoxy-1,2-dihydrophenyl)acetyl-CoA isomerase: JHW48_08615.
Step 7: 5-Carboxy-2-pentenoyl-CoA => (3S)-3-Hydroxyadipyl-CoA. Reaction R06942. No gene is listed for this step.
Step 8: (3S)-3-Hydroxyadipyl-CoA => 3-Oxoadipyl-CoA. (3S)-3-Hydroxyadipyl-CoA + NAD+ <=> 3-Oxoadipyl-CoA + NADH + H+ (R06941, EC 1.1.1.157). Catalysed by 3-hydroxybutyryl-CoA dehydrogenase: JHW48_03015.
Step 9: 3-Oxoadipyl-CoA => Succinyl-CoA. Reaction R00829. No gene is listed for this step.

[Further reactions]
  trans-Cinnamate => cis-3-(3-Carboxyethenyl)-3,5-cyclohexadiene-1,2-diol. trans-Cinnamate + Oxygen + NADH + H+ <=> cis-3-(3-Carboxyethenyl)-3,5-cyclohexadiene-1,2-diol + NAD+ (R06783, EC 1.14.12.19). Catalysed by 3-phenylpropionate/trans-cinnamate dioxygenase ferredoxin reductase component: JHW48_13245, JHW48_17420.
  Phenylpropanoate => cis-3-(Carboxy-ethyl)-3,5-cyclo-hexadiene-1,2-diol. Phenylpropanoate + Oxygen + NADH + H+ <=> cis-3-(Carboxy-ethyl)-3,5-cyclo-hexadiene-1,2-diol + NAD+ (R06782, EC 1.14.12.19). Catalysed by 3-phenylpropionate/trans-cinnamate dioxygenase ferredoxin reductase component: JHW48_13245, JHW48_17420.
  Phenylacetyl-CoA => Phenylacetic acid. Phenylacetyl-CoA + H2O <=> Phenylacetic acid + CoA (R09840, EC 3.1.2.-). Catalysed by acyl-CoA thioesterase: paaI (JHW48_16915).
  Phenylpyruvate <=> L-Phenylalanine. L-Phenylalanine + 2-Oxoglutarate <=> Phenylpyruvate + L-Glutamate (R00694, EC 2.6.1.1, 2.6.1.9). Catalysed by aspartate aminotransferase: JHW48_06790; aspartate aminotransferase: JHW48_13850; histidinol-phosphate aminotransferase: JHW48_02045, JHW48_05675.
  Phenylpyruvate => 2-Hydroxyphenylacetate. Phenylpyruvate + Oxygen <=> 2-Hydroxyphenylacetate + CO2 (R01372, EC 1.13.11.27). Catalysed by 4-hydroxyphenylpyruvate dioxygenase: hppD (JHW48_09110).
  D-Phenylalanine <=> Phenylpyruvate. D-Phenylalanine + 2-Oxoglutarate <=> Phenylpyruvate + D-Glutamate (R01582, EC 2.6.1.21). Catalysed by D-alanine transaminase: JHW48_04010.
  L-Phenylalanine => 2-Phenylacetamide. L-Phenylalanine + Oxygen <=> 2-Phenylacetamide + CO2 (R00698, EC 1.11.1.21). Catalysed by catalase-peroxidase: katG (JHW48_05230).
